A KEGG organism pathway
Organism: Chromobacterium sp. ATCC 53434 (Prokaryotes > Bacteria > Betaproteobacteria > Chromobacterium)
Derived from the reference map by orthology, which does not show that the pathway is active here.

Reactions:
* Malonyl-CoA + Acyl-carrier protein => Malonyl-[acyl-carrier protein]. Malonyl-CoA + Acyl-carrier protein <=> CoA + Malonyl-[acyl-carrier protein] (R01626, EC 2.3.1.39). Catalysed by [acyl-carrier-protein] S-malonyltransferase: fabD (CXB49_04500).
* Apo-[acyl-carrier protein] => Acyl-carrier protein. CoA + Apo-[acyl-carrier protein] <=> Adenosine 3',5'-bisphosphate + Acyl-carrier protein (R01625, EC 2.7.8.7). Catalysed by holo-[acyl-carrier protein] synthase: CXB49_12210; enterobactin synthetase component D / holo-[acyl-carrier protein] synthase: CXB49_11015.

Other genes on the map:
* /: holo-[acyl-carrier protein] synthase [EC:6.3.2.14 2.7.8.7]
* CXB49_04510: acyl carrier protein [K02078]
* CXB49_08780: acyl carrier protein [K02078]
* CXB49_08785: acyl carrier protein [K02078]
* CXB49_11115: acyl carrier protein [K02078]

This pathway is Mycolic acid biosynthesis - Chromobacterium sp. ATCC 53434.
KEGG pathway chro00074
Class: Metabolism > Lipid metabolism

Mycolic acids are alpha-alkyl, beta-hydroxy long-chain fatty acids, which are essential components of the cell walls of mycobacteria and related bacteria such as Nocardia and Rhodococcus. The structures of mycolic acids are composed of a meromycolic chain and an alpha-branch. Functional groups and carbon chain lengths vary depending on the genus, species and strain levels of bacteria. Corynebacteria also synthesize mycolic acids, called corynomycolic acids, which are shorter and less modified than mycobacterial mycolic acids. In mycobacteria, the biosynthetic pathway starts with de novo synthesis and elongation of fatty acids by FAS I and FAS II, respectively. FAS II products undergo further elongation, desaturation and modification to produce meromycolic acids, while carboxylation of very-long-chain acyl-CoA further elongated by FAS I yields carboxyacyl-CoA (alpha-branch). Mycolic beta-ketoester formed by condensation of the activated meromycolic chain and the carboxylated acyl chain, upon reduction, leads to the mature mycolate, TMM (trehalose monomycolate). Mycolyltransferase (Ag85) then catalyzes the transfer of a mycolate from TMM to the cell wall arabinogalactan and to other TMMs to form mAGP and TDM (trehalose dimycolate), respectively.
